Phytohormone action > auxin > conjugation and degradation > SAM dependent carboxyl methyltransferase (IAMT1)
Daucus carota, MapMan bin assignment (PLAZA 5.0)

Identifier: 11.2.3.3
Parent bin: Phytohormone action > auxin > conjugation and degradation

Genes assigned to this bin (1):
- DCAR_013200
